# Proteasome - Notothenia coriiceps (black rockcod)
KEGG pathway ncc03050
Organism: Notothenia coriiceps (black rockcod) (Eukaryotes > Animals > Fishes > other Teleostei)
Projected from a reference pathway through KEGG orthologs, so not all of it need apply to this organism.
Class: Genetic Information Processing > Folding, sorting and degradation

Genes
  psma1 (104962787): proteasome subunit alpha type-1 [K02725; EC 3.4.25.1]
  psma2 (104954216): proteasome subunit alpha type-2 [K02726; EC 3.4.25.1]
  psma4 (104946206): proteasome subunit alpha type-4 [K02728; EC 3.4.25.1]
  104961770: proteasome subunit alpha type-4-like [K02728; EC 3.4.25.1]
  psma5 (104942998): proteasome subunit alpha type-5 [K02729; EC 3.4.25.1]
  104945040: proteasome subunit alpha type-6-like [K02730; EC 3.4.25.1]
  psma6 (104952421): proteasome subunit alpha type-6 [K02730; EC 3.4.25.1]
  psma8 (104957664): proteasome subunit alpha type-7-like [K02731; EC 3.4.25.1]
  psmb1 (104955593): proteasome subunit beta type-1 [K02732; EC 3.4.25.1]
  psmb2 (104962770): proteasome subunit beta type-2 [K02734; EC 3.4.25.1]
  104951512: proteasome subunit beta type-3-like [K02735; EC 3.4.25.1]
  104955730: LOW QUALITY PROTEIN: proteasome subunit beta type-3-like [K02735; EC 3.4.25.1]
  psmb4 (104953654): proteasome subunit beta type-4 [K02736; EC 3.4.25.1]
  psmb5 (104955603): proteasome subunit beta type-5 [K02737; EC 3.4.25.1]
  psmb12 (104964939): proteasome subunit beta type-6-B like protein [K02738; EC 3.4.25.1]
  104963756: proteasome subunit beta type-7-like [K02739; EC 3.4.25.1]
  psmb13a (104964940): proteasome subunit beta type-7-like [K02739; EC 3.4.25.1]
  104959103: proteasome subunit beta type-8-like [K02740; EC 3.4.25.1]
  psmb9a (104964938): proteasome subunit beta type-9 [K02741; EC 3.4.25.1]
  psmd4a (104944737): 26S proteasome non-ATPase regulatory subunit 4-like [K03029]
  104959159: 26S proteasome non-ATPase regulatory subunit 4-like [K03029]
  psmd14 (104967073): 26S proteasome non-ATPase regulatory subunit 14 [K03030]
  psmd8 (104957448): 26S proteasome non-ATPase regulatory subunit 8 [K03031]
  psmd1 (104941304): 26S proteasome non-ATPase regulatory subunit 1 [K03032]
  psmd12 (104952460): 26S proteasome non-ATPase regulatory subunit 12 [K03035]
  psmd11 (104954976): LOW QUALITY PROTEIN: 26S proteasome non-ATPase regulatory subunit 11 [K03036]
  psmd6 (104948706): 26S proteasome non-ATPase regulatory subunit 6 [K03037]
  psmd7 (104956541): 26S proteasome non-ATPase regulatory subunit 7 [K03038]
  psmd13 (104965730): 26S proteasome non-ATPase regulatory subunit 13 [K03039]
  psmc1 (104954844): 26S protease regulatory subunit 4 isoform X1 [K03062]
  psmc4 (104962021): 26S protease regulatory subunit 6B [K03063]
  psmc3 (104955591): 26S protease regulatory subunit 6A [K03065]
  psmc5 (104953578): 26S protease regulatory subunit 8 [K03066]
  adrm1 (104966563): proteasomal ubiquitin receptor ADRM1 [K06691]
  psmd9 (104952313): 26S proteasome non-ATPase regulatory subunit 9 [K06693]
  psme1 (104961461): proteasome activator complex subunit 1 [K06696]
  psme2 (104949964): proteasome activator complex subunit 2 [K06697]
  psme3 (104945913): proteasome activator complex subunit 3 [K06698]
  psme4b (104951048): proteasome activator complex subunit 4B-like [K06699]
  psme4a (104963757): LOW QUALITY PROTEIN: proteasome activator complex subunit 4 [K06699]
  104962618: proteasome inhibitor PI31 subunit-like [K06700]
  104948523: proteasome subunit beta type-11-like [K11598; EC 3.4.25.1]
  psmb11 (104955687): proteasome subunit beta type-11 [K11598; EC 3.4.25.1]
  pomp (104941938): proteasome maturation protein [K11599]
